Hippo signaling pathway - fly - Pseudochaenichthys georgianus (South Georgia icefish)
KEGG pathway pgeo04391
Organism: Pseudochaenichthys georgianus (South Georgia icefish) (Eukaryotes > Animals > Fishes > other Teleostei)
Genes are placed on KEGG's reference pathway by orthology. The organism may not use every step.
Class: Environmental Information Processing > Signal transduction

Interactions and regulation (reference wiring, genes placed by orthology)
  fjx1 inhibits dchs2/dchs1b/117457226 [DCHS1_2].
  dchs2/dchs1b/117457226 [DCHS1_2] binds fat4/117453395 [FAT4]/117453601 [FAT4].
  csnk1e/117451015 [CSNK1E] activates fat4/117453395 [FAT4]/117453601 [FAT4] by phosphorylation.
  lix1l activates fat4/117453395 [FAT4]/117453601 [FAT4].
  llgl2/llgl1 inhibits prkci.
  prkci indirectly activates rassf2b/rassf4a.
  rassf2b/rassf4a inhibits stk3.
  stk3 activates lats1/lats2 and mob1a/117455993 [MOB1] by phosphorylation.
  lats1/lats2 inhibits yap1/117459015 [YAP1] by phosphorylation.
  actb1 group (actb1, 117451022 [ACTB_G1], 117451156 [ACTB_G1], 117451232 [ACTB_G1], 117451766 [ACTB_G1], 117451768 [ACTB_G1], 117451874 [ACTB_G1]) indirectly inhibits lats1/lats2.
  rereb/rerea binds fat4/117453395 [FAT4]/117453601 [FAT4].
  fjx1 activates fat4/117453395 [FAT4]/117453601 [FAT4].
  tp63 activates stk3.
  mapk9 group (mapk9, mapk10, mapk8a, mapk8b) indirectly inhibits lats1/lats2.
  nf2a/nf2b binds wwc1.
  nf2a/nf2b activates sav1.
  wwc1 activates sav1.
  The complex of yap1/117459015 [YAP1] + tead3a group (tead3a, tead1b, 117446963 [TEAD], 117447967 [TEAD], 117448510 [TEAD]) induces expression of ccne2/ccne1/117454694 [CCNE], myca/117443435 [MYC], wwc1, fjx1 and wnt1.
  wtip/ajuba/117460520 [AJUBA] inhibits sav1 and lats1/lats2.
  llgl2/llgl1 indirectly inhibits yap1/117459015 [YAP1].
  The complex of tshz3b group (tshz3b, tshz3a, tshz1, 117450051 [TSHZ], 117460448 [TSHZ]) + yap1/117459015 [YAP1] induces expression of myca/117443435 [MYC].

Genes
  wnt1 (117449702): wingless-type MMTV integration site family, member 1 [K03209]
  ppp2r1bb (117457198): serine\/threonine-protein phosphatase 2A 65 kDa regulatory subunit A beta isoform [K03456]
  pard3aa (117466036): partitioning defective 3 homolog [K04237]
  117445479: serine\/threonine-protein phosphatase 2A 55 kDa regulatory subunit B beta isoform-like [K04354]
  ppp2r2aa (117452137): serine\/threonine-protein phosphatase 2A 55 kDa regulatory subunit B alpha isoform [K04354]
  ppp2r2ba (117453564): serine\/threonine-protein phosphatase 2A 55 kDa regulatory subunit B beta isoform isoform X1 [K04354]
  117454335: serine\/threonine-protein phosphatase 2A 55 kDa regulatory subunit B gamma isoform isoform X1 [K04354]
  ppp2r2ab (117456122): serine\/threonine-protein phosphatase 2A 55 kDa regulatory subunit B alpha isoform [K04354]
  117459509: serine\/threonine-protein phosphatase 2A 55 kDa regulatory subunit B delta isoform [K04354]
  117443435: transcriptional regulator Myc-A-like [K04377]
  myca (117465696): transcriptional regulator Myc-A [K04377]
  117452313: serine/threonine-protein phosphatase 2A catalytic subunit beta isoform [K04382; EC 3.1.3.16]
  117454053: serine/threonine-protein phosphatase 2A catalytic subunit alpha isoform-like [K04382; EC 3.1.3.16]
  ppp2cab (117458714): serine/threonine-protein phosphatase 2A catalytic subunit alpha isoform [K04382; EC 3.1.3.16]
  stk3 (117454650): serine/threonine-protein kinase 3 isoform X1 [K04412]
  mapk9 (117453597): mitogen-activated protein kinase 9 [K04440; EC 2.7.11.24]
  mapk10 (117455943): mitogen-activated protein kinase 10 isoform X1 [K04440; EC 2.7.11.24]
  mapk8a (117459620): mitogen-activated protein kinase 8 isoform X1 [K04440; EC 2.7.11.24]
  mapk8b (117464330): LOW QUALITY PROTEIN: mitogen-activated protein kinase 8 [K04440; EC 2.7.11.24]
  smad1 (117448881): mothers against decapentaplegic homolog 1 [K04676]
  rereb (117446232): arginine-glutamic acid dipeptide repeats protein isoform X1 [K05628]
  rerea (117450156): LOW QUALITY PROTEIN: arginine-glutamic acid dipeptide repeats protein [K05628]
  actb1 (117447644): actin, cytoplasmic 1 [K05692]
  117451022: actin, cytoplasmic 1-like [K05692]
  117451156: actin, cytoplasmic 1-like [K05692]
  117451232: actin, cytoplasmic 1-like [K05692]
  117451766: actin, cytoplasmic 1 [K05692]
  117451768: actin, cytoplasmic 1-like [K05692]
  117451874: actin, cytoplasmic 3 [K05692]
  prkci (117462403): protein kinase C iota type [K06069; EC 2.7.11.13]
  pals1b (117440067): MAGUK p55 subfamily member 5b isoform X1 [K06091]
  pals1a (117467905): protein PALS1 [K06091]
  pard6a (117447675): partitioning defective 6 homolog alpha isoform X1 [K06093]
  pard6b (117449464): LOW QUALITY PROTEIN: partitioning defective 6 homolog beta [K06093]
  pard6gb (117455085): par-6 family cell polarity regulator gamma b [K06093]
  llgl2 (117439020): LLGL scribble cell polarity complex component 2 isoform X1 [K06094]
  llgl1 (117451735): lethal(2) giant larvae protein homolog 1 [K06094]
  117463378: LOW QUALITY PROTEIN: multiple PDZ domain protein-like [K06095]
  ccne2 (117441470): G1\/S-specific cyclin-E2 [K06626]
  117454694: G1\/S-specific cyclin-E2-like [K06626]
  ccne1 (117463122): G1\/S-specific cyclin-E1 [K06626]
  117444313: LOW QUALITY PROTEIN: 14-3-3 protein epsilon-like [K06630]
  mob1a (117452772): MOB kinase activator 1 [K06685]
  117455993: MOB kinase activator 1 [K06685]
  lats1 (117439945): serine/threonine-protein kinase LATS1 [K08791; EC 2.7.11.1]
  lats2 (117466334): serine/threonine-protein kinase LATS2 isoform X1 [K08791; EC 2.7.11.1]
  117451015: casein kinase I [K08960; EC 2.7.11.1]
  csnk1e (117465113): casein kinase I [K08960; EC 2.7.11.1]
  tshz3b (117443068): teashirt homolog 3b [K09236]
  tshz3a (117448588): teashirt homolog 3 [K09236]
  117450051: teashirt homolog 2 [K09236]
  tshz1 (117455523): teashirt homolog 1-like [K09236]
  117460448: teashirt homolog 1-like [K09236]
  117446963: LOW QUALITY PROTEIN: transcriptional enhancer factor TEF-5-like [K09448]
  117447967: transcriptional enhancer factor TEF-1-like [K09448]
  117448510: LOW QUALITY PROTEIN: transcriptional enhancer factor TEF-3-like [K09448]
  tead3a (117450077): LOW QUALITY PROTEIN: transcriptional enhancer factor TEF-5 [K09448]
  tead1b (117467620): transcriptional enhancer factor TEF-1 isoform X1 [K09448]
  rassf2b (117453196): Ras association domain-containing protein 2/4 [K09851]
  rassf4a (117459485): Ras association domain-containing protein 2/4 [K09851]
  tp63 (117444867): tumor protein 63 isoform X1 [K10149]
  dlg1a (117445373): disks large homolog 1 isoform X4 [K12076]
  scrib (117465710): protein scribble [K16175]
  ywhaba (117446501): 14-3-3 protein beta/alpha-A [K16197]
  117450013: 14-3-3 protein beta/alpha-1 [K16197]
  ywhaz (117455115): 14-3-3 protein zeta/delta [K16197]
  117460771: 14-3-3 protein beta/alpha-A-like [K16197]
  117467558: 14-3-3 protein beta/alpha-like [K16197]
  dchs2 (117447817): protocadherin-23 [K16507]
  117457226: LOW QUALITY PROTEIN: protocadherin-16-like [K16507]
  dchs1b (117458382): protocadherin-16-like [K16507]
  117453395: uncharacterized protein LOC117453395 [K16669]
  117453601: protocadherin gamma-C5-like isoform X1 [K16669]
  fat4 (117454003): LOW QUALITY PROTEIN: protocadherin Fat 4 [K16669]
  lix1l (117455255): LIX1-like protein [K16673]
  fjx1 (117447618): four-jointed box protein 1 [K16674]
  zdhhc18a (117460815): palmitoyltransferase ZDHHC14/18 [K16675; EC 2.3.1.225]
  zdhhc14 (117467540): palmitoyltransferase ZDHHC14/18 [K16675; EC 2.3.1.225]
  lpp (117445047): lipoma-prefererred partner [K16676]
  limd1b (117455539): lipoma-prefererred partner [K16676]
  wtip (117443258): Wilms tumor protein 1-interacting protein homolog [K16682]
  117460520: Wilms tumor protein 1-interacting protein [K16682]
  ajuba (117463625): LIM domain-containing protein ajuba [K16682]
  nf2a (117453174): merlin [K16684]
  nf2b (117458376): merlin [K16684]
  wwc1 (117458189): protein KIBRA [K16685]
  sav1 (117467291): scaffold protein salvador [K16686]
  yap1 (117457349): transcriptional coactivator YAP1 [K16687]
  117459015: transcriptional coactivator YAP1 [K16687]
  dlg5a (117459587): discs large protein 5 [K24050]
  117464760: discs large protein 5 [K24050]
